A KEGG organism pathway
Organism: Brevundimonas goettingensis (Prokaryotes > Bacteria > Alphaproteobacteria > Brevundimonas)
Genes are placed on KEGG's reference pathway by orthology. The organism may not use every step.

Reactions:
- L-Glutamate => L-Glutamyl 5-phosphate. ATP + L-Glutamate <=> ADP + L-Glutamyl 5-phosphate (R00239, EC 2.7.2.11). Catalysed by glutamate 5-kinase: IFJ75_00890.
- L-Glutamyl 5-phosphate => L-Glutamate 5-semialdehyde. L-Glutamate 5-semialdehyde + Orthophosphate + NADP+ <=> L-Glutamyl 5-phosphate + NADPH + H+ (R03313, EC 1.2.1.41). Catalysed by glutamate-5-semialdehyde dehydrogenase: IFJ75_00885.

Compounds on the reference map, across all species:
CoA; L-Glutamate; Malonyl-CoA; L-Cysteine; L-Proline; Pantetheine; Pantetheine 4'-phosphate; L-Glutamate 5-semialdehyde; L-Glutamyl 5-phosphate; (S)-1-Pyrroline-5-carboxylate; Thienamycin; (5R)-Carbapen-2-em-3-carboxylate; Epithienamycin E; (2S,5S)-trans-Carboxymethylproline; (3S,5S)-Carbapenam-3-carboxylic acid; 8-Dehydroxythienamycin; Northienamycin; OA-6129 B1; OA-6129 B2; N-Acetylthienamycin; Epithienamycin F; OA-6129 A; OA-6129 C; MM 4550; Deacetylepithienamycin F; C20817; C20818; C20819; 2,3-Dihydrothienamycin; C20821; C20822; C20823

Name of this pathway: Carbapenem biosynthesis - Brevundimonas goettingensis
KEGG pathway bgoe00332
Class: Metabolism > Biosynthesis of other secondary metabolites

Carbapenems are broad-spectrum beta-lactam antibiotics, which are often considered as the antibiotics of last resort. A naturally occurring carbapenem, thienamycin, was first discovered in Streptomyces cattleya. This diagram shows how a simple carbapenem, carbapenem-3-carboxylate, is synthesized from malonyl-CoA and pyrroline-5-carboxylate. For structurally complex carbapenems, such as thienamycin, olivanic acid, epi-thienamycin and carbapenems of the OA-6129 group, uncertainty remains about the mechanism and timing for the inversion of the C-5 carbapenam bridgehead, the desaturation of the C-2/C-3 bond and the attachment of the C-2 and C-6 side chains.

Related pathways:
- Arginine and proline metabolism
